Organism: Streptomyces spinoverrucosus. Proteins placed by automatic annotation (unreviewed entries).

Member: 5-amino-6-(D-ribitylamino)uracil--L-tyrosine 4-hydroxyphenyl transferase (EC 2.5.1.147); 7,8-didemethyl-8-hydroxy-5-deazariboflavin synthase (EC 4.3.1.32). Genes: fbiC (SSP24_42040, A0A4Y3VLP4)
  5-amino-6-(D-ribitylamino)uracil + L-tyrosine + S-adenosyl-L-methionine = 5-amino-5-(4-hydroxybenzyl)-6-(D-ribitylimino)-5,6-dihydrouracil + 2-iminoacetate + 5'-deoxyadenosine + L-methionine + H(+) [RHEA:55200]
  5-amino-5-(4-hydroxybenzyl)-6-(D-ribitylimino)-5,6-dihydrouracil + S-adenosyl-L-methionine = 7,8-didemethyl-8-hydroxy-5-deazariboflavin + 5'-deoxyadenosine + L-methionine + NH4(+) + H(+) [RHEA:55204]

Pathway: coenzyme F0 biosynthesis (cofactor biosynthesis) in Streptomyces spinoverrucosus.
